Organism: Hungatella effluvii. Proteins placed by automatic annotation (unreviewed entries).

Sub-pathway: L-methionine from S-methyl-5-thio-alpha-D-ribose 1-phosphate
Step 1 of 6: S-methyl-5-thioribose-1-phosphate isomerase (EC 5.3.1.23). Genes: mtnA (DFR60_11545, A0A2V3YBC6)
  5-(methylsulfanyl)-alpha-D-ribose 1-phosphate = 5-(methylsulfanyl)-D-ribulose 1-phosphate [RHEA:19989]

Not placed at a step:
Other members. Genes: DFR60_10763 (A0A2V3Y562)

Pathway: L-methionine biosynthesis via salvage pathway (amino-acid biosynthesis) in Hungatella effluvii.
